Vitamin B6 metabolism in Serratia fonticola GS2
Subsystem of AGORA2 Serratia fonticola GS2, a genome-scale metabolic model of Serratia fonticola GS2, version 2.01. It holds 13 reactions and 11 genes.

reaction | equation | compartment | EC | gene rule | PMID
E4PD: Erythrose 4-phosphate dehydrogenase | D-Erythrose 4-phosphate + H2O + NAD+ ⇌ 4-Phospho-D-erythronate + 2 H+ + NADH | cytosol | 1.2.1.72 | (Serratia_fonticola_GS2__.RAST.CDS.4221 or Serratia_fonticola_GS2__.RAST.CDS.3793) or Serratia_fonticola_GS2__.RAST.CDS.5290 | -
PERD: Erythronate 4-phosphate (4per) dehydrogenase | 4-Phospho-D-erythronate + NAD+ ⇌ H+ + NADH + 2-Oxo-3-hydroxy-4-phosphobutanoate | cytosol | 1.1.1.290 | Serratia_fonticola_GS2__.RAST.CDS.4570 | -
OHPBAT: O-Phospho-4-hydroxy-L-threonine:2-oxoglutarate aminotransferase | L-glutamate + 2-Oxo-3-hydroxy-4-phosphobutanoate ⇌ 2-Oxoglutarate + O-Phospho-4-hydroxy-L-threonine | cytosol | 2.6.1.52 | Serratia_fonticola_GS2__.RAST.CDS.2733 | -
4HTHRS: 4-Hydroxy-L-threonine synthase | H2O + O-Phospho-4-hydroxy-L-threonine → 4-Hydroxy-L-threonine + phosphate | cytosol | 4.2.3.1 | Serratia_fonticola_GS2__.RAST.CDS.1496 | -
PHTHRDH: NAD-dependent threonine 4-phosphate dehydrogenase | NAD+ + O-Phospho-4-hydroxy-L-threonine ⇌ 2-Amino-3-oxo-4-phosphonooxybutyrate + H+ + NADH | cytosol | 1.1.1.262 | Serratia_fonticola_GS2__.RAST.CDS.1529 or Serratia_fonticola_GS2__.RAST.CDS.5368 | -
PDX5PSYN: pyridoxine 5-phosphate synthase | 3-Amino-2-oxopropyl phosphate + 1-deoxy-D-xylulose 5-phosphate → 2 H2O + H+ + Pyridoxine 5-phosphate + phosphate | cytosol | 2.6.99.2 | Serratia_fonticola_GS2__.RAST.CDS.5001 | -
PDX5PO: Pyridoxine 5-Phosphate Oxidase | O2 + Pyridoxine 5-phosphate → Hydrogen peroxide + Pyridoxal 5-phosphate | cytosol | 1.4.3.5 | Serratia_fonticola_GS2__.RAST.CDS.3347 | -
PDX5PO2: pyridoxine 5-phosphate oxidase (anaerboic | NAD+ + Pyridoxine 5-phosphate → H+ + NADH + Pyridoxal 5-phosphate | cytosol | 1.4.3.5 | - | -
PLPS: Pyridoxine biosynthesis glutamine amidotransferase | Glyceraldehyde 3-phosphate + L-glutamine + D-ribulose 5-phosphate(2-) → L-glutamate + 3 H2O + H+ + phosphate + Pyridoxal 5-phosphate | cytosol | 2.4.2.- | - | -
PYDAMK: Pyridoxamine Kinase | ATP + Pyridoxamine → ADP + H+ + Pyridoxamine 5-phosphate | cytosol | 2.7.1.35 | Serratia_fonticola_GS2__.RAST.CDS.3584 | -
PYAM5POr: Pyridoxamine 5-Phosphate Oxidase | H2O + O2 + Pyridoxamine 5-phosphate → Hydrogen peroxide + Ammonium + Pyridoxal 5-phosphate | cytosol | 1.4.3.5 | Serratia_fonticola_GS2__.RAST.CDS.3347 | -
PYDXK: Pyridoxal Kinase | ATP + Pyridoxal → ADP + H+ + Pyridoxal 5-phosphate | cytosol | 2.7.1.35 | Serratia_fonticola_GS2__.RAST.CDS.3584 | -
PYDXNK: Pyridoxine Kinase | ATP + Pyridoxine → ADP + H+ + Pyridoxine 5-phosphate | cytosol | 2.7.1.35 | Serratia_fonticola_GS2__.RAST.CDS.3584 | -